Organism: Populus trichocarpa
Source: MapMan bin assignment (PLAZA 5.0)

Subgroup 1 (196):
LOC18107539 LOC7496650 LOC18106820 LOC7456908 LOC7458852 LOC7477833 LOC18104629 LOC7467362 LOC7468120 LOC7490948 LOC7463575 LOC7487868 LOC127904682 LOC7498161 LOC18105133 LOC18095667 LOC7462900 LOC18106646 LOC7475581 LOC18105577 LOC7462563 LOC7456894 LOC18100146 LOC7480900 LOC112327143
LOC18100523 LOC7462530 LOC7494545 LOC18104422 LOC7469886 LOC7471495 LOC7486598 LOC18099379 LOC7456205 LOC7491466 LOC7495937 LOC18104672 LOC7465941 LOC7460666 LOC7481570 LOC7494250 LOC7489712 LOC7464563 LOC7495273 LOC7465532 LOC7466841 LOC127904817 LOC7469850 LOC7455384 LOC7465552
LOC7482990 LOC7459879 LOC7478831 LOC7495279 LOC7482484 LOC7495224 LOC7487998 LOC7461597 LOC7461325 LOC7496834 LOC18107400 LOC7465332 LOC7459044 LOC7484850 LOC7479292 LOC7488366 LOC7465045 LOC18103558 LOC18096868 LOC18097760 LOC7458581 LOC7482089 LOC7458100 LOC7457734 LOC7496952
LOC7485188 LOC7453795 LOC7497264 LOC7495280 LOC7455202 LOC7491110 LOC18099174 LOC112324492 LOC7466738 LOC7495972 LOC7463220 LOC7489413 LOC7455410 LOC7495278 LOC7494332 LOC7460705 LOC18104119 LOC7462280 LOC18107616 LOC18108277 LOC18098238 LOC7492102 LOC7463313 LOC7481485 LOC7453932
LOC7454926 LOC7491993 LOC7463057 LOC18104942 LOC7459997 LOC7467329 LOC7476676 LOC7458853 LOC7483088 LOC18098444 LOC7463069 LOC7483498 LOC7463851 LOC7483247 LOC7487258 LOC18096353 LOC7465373 LOC7492298 LOC7458049 LOC7481421 LOC7497409 LOC7454505 LOC18099377 LOC7497802 LOC7461986
LOC18094393 LOC7489898 LOC7475793 LOC18106632 Potri.019G036340 LOC7464914 LOC7453880 LOC18100133 LOC18094145 LOC18108637 LOC18102239 LOC7472440 LOC18099378 LOC7484764 LOC7457558 LOC7463727 LOC7465151 LOC7492441 LOC7468002 LOC7491721 LOC18096185 LOC7476753 LOC7453642 LOC7493562 LOC7480938
LOC7492931 LOC7460701 LOC7471543 LOC18099380 LOC18107342 LOC7454506 LOC7493553 LOC7485724 LOC7460696 LOC7482487 LOC7482876 LOC7456085 LOC7478868 LOC7467242 LOC7489708 LOC7486782 LOC7486649 LOC7479551 LOC7497505 LOC7489662 LOC7476671 LOC7476405 LOC7487068 LOC7479974 LOC18094822
LOC18099236 LOC7455784 LOC7457736 LOC18104834 LOC7460443 LOC7462479 LOC18100766 LOC7491994 LOC7459789 LOC7494441 LOC7473461 Potri.012G140700 LOC7487152 LOC7474681 LOC7488139 LOC7457663 LOC7476916 LOC7459191 LOC7462860 LOC7462940 LOC7457742

Subgroup 2 (52):
- LOC7486349 (TSL-kinase interacting protein 1)
- LOC7469992 (protein RADIALIS-like 2)
- LOC18096826 (transcription factor MYBS3)
- LOC7457158 (transcription factor SRM1)
- LOC7487457 (transcription factor DIVARICATA)
- LOC7469067 (transcription factor MYB1R1)
- LOC7490348 (transcription factor DIVARICATA)
- LOC7456280 (TSL-kinase interacting protein 1)
- LOC18097403 (MYB-like transcription factor ETC1)
- LOC18100166 (TSL-kinase interacting protein 1)
- LOC7471949 (transcription factor RADIALIS)
- LOC7467960 (transcription factor SRM1)
- LOC7474516 (protein RADIALIS-like 3)
- LOC7470706 (transcription factor MYBS3)
- LOC7480132 (protein RADIALIS-like 3)
- LOC7457390 (transcription factor CPC)
- LOC7485537 (MYB-like transcription factor ETC1)
- LOC7460789 (transcription factor MYB1R1-like)
- LOC7483080 (transcription factor DIVARICATA)
- LOC18103714 (transcription factor MYBS1)
- LOC7470580 (transcription factor MYBS3)
- LOC7481492 (transcription factor DIVARICATA)
- Potri.005G228000
- LOC7481438 (protein RADIALIS-like 4)
- LOC7491492 (probable transcription factor At5g61620)
- LOC7489814 (transcription factor TRY)
- LOC7467205 (uncharacterized LOC7467205)
- LOC18106978 (transcription factor CPC)
- LOC7471640 (transcription factor KUA1)
- LOC7468045 (transcription factor DIVARICATA)
- Potri.008G016400
- LOC7480125 (protein RADIALIS-like 4)
- LOC7467629 (TSL-kinase interacting protein 1)
- LOC18094213 (transcription factor MAMYB)
- LOC7469525 (transcription factor SRM1)
- LOC7455394 (protein RADIALIS-like 4)
- LOC7464026 (protein RADIALIS-like 4)
- LOC18094595 (transcription factor KUA1)
- LOC18099269 (protein RADIALIS-like 3)
- LOC7474865 (transcription factor MYB1R1)
- LOC18105511 (MYB-like transcription factor ETC3)
- LOC18100861 (MYB-like transcription factor ETC3)
- LOC7497617 (transcription factor MYBS3)
- LOC7494140 (MYB-like transcription factor ETC3)
- LOC7469996 (protein RADIALIS-like 4)
- LOC7464028 (protein RADIALIS-like 2)
- LOC7486354 (transcription factor SRM1)
- LOC7479054 (MYB-like transcription factor ETC1)
- LOC7473176 (vacuolar sorting protein 39)
- LOC7468008 (transcription factor DIVARICATA)
- LOC7494474 (transcription factor DIVARICATA)
- LOC7483464 (transcription factor MYB1R1)

Subgroup 3 (53):
- LOC7483755 (probable transcription factor KAN4)
- LOC7498175 (myb family transcription factor PHL8)
- LOC18099359 (transcription factor HHO5)
- LOC18097827 (transcription factor HHO6)
- LOC7481581 (myb family transcription factor PHL8-like)
- LOC18104963 (probable transcription factor KAN4)
- LOC18094090 (myb family transcription factor PHL11)
- LOC7460667 (myb family transcription factor IPN2)
- LOC18101537 (myb family transcription factor MOF1)
- LOC7459549 (protein PHOSPHATE STARVATION RESPONSE 1)
- LOC7474630 (protein PHR1-LIKE 1)
- LOC7470204 (uncharacterized LOC7470204)
- LOC7490005 (myb family transcription factor EFM)
- LOC7461665 (protein PHR1-LIKE 3)
- LOC7458457 (myb family transcription factor PHL7)
- LOC7497295 (uncharacterized LOC7497295)
- LOC7468056 (myb family transcription factor PHL7)
- LOC18109673 (myb family transcription factor PHL5)
- LOC18106803 (transcription activator GLK1)
- LOC18102535 (myb family transcription factor MOF1)
- LOC7482358 (myb-related protein 2)
- LOC7458743 (myb family transcription factor EFM)
- LOC7483986 (myb family transcription factor PHL5)
- LOC18094127 (probable transcription factor KAN2)
- LOC112324661 (transcription repressor KAN1)
- LOC18105597 (transcription repressor KAN1)
- Potri.011G006350
- LOC7461287 (protein PHR1-LIKE 3)
- LOC18103683 (transcription repressor KAN1)
- LOC7453588 (myb-related protein 2)
- LOC7465465 (myb family transcription factor PHL11)
- LOC7483936 (transcription factor HHO2)
- LOC7456091 (probable transcription factor KAN2)
- LOC7469566 (transcription activator GLK1)
- LOC18096932 (two-component response regulator-like APRR2)
- LOC7484689 (myb family transcription factor EFM)
- LOC7465946 (protein PHR1-LIKE 1)
- LOC18102688 (two-component response regulator ARR18)
- LOC18097366 (myb family transcription factor PHL12)
- LOC18106009 (myb family transcription factor PHL7)
- LOC18107901 (myb family transcription factor PHL6)
- LOC7489367 (transcription factor HHO3)
- LOC7487414 (transcription repressor KAN1)
- LOC7464560 (myb family transcription factor IPN2)
- LOC7484551 (myb family transcription factor IPN2)
- LOC7497753 (myb family transcription factor PHL6)
- LOC18106010 (protein PHR1-LIKE 3)
- LOC7464815 (myb family transcription factor PHL12)
- LOC7460356 (myb family transcription factor PHL7)
- LOC7479535 (myb family transcription factor PHL5)
- LOC18094205 (two-component response regulator-like APRR2)
- LOC7483133 (transcription factor HHO5)
- LOC18094979 (myb family transcription factor PHL5)

Subgroup 4 (12):
LOC18100248, LOC18106485, LOC7494524, LOC7457357, LOC7485192, LOC7486811, LOC7496991, LOC7467599, LOC7468344, LOC7478808, LOC18105607, LOC18106463

MapMan bin: RNA biosynthesis > transcriptional regulation > MYB  transcription factor superfamily
Identifier: 15.5.2
Parent bin: RNA biosynthesis > transcriptional regulation
Child terms with annotated genes: RNA biosynthesis > transcriptional regulation > MYB  transcription factor superfamily > transcription factor (MYB) (196); RNA biosynthesis > transcriptional regulation > MYB  transcription factor superfamily > transcription factor (MYB-related) (52); RNA biosynthesis > transcriptional regulation > MYB  transcription factor superfamily > transcription factor (GARP) (53); RNA biosynthesis > transcriptional regulation > MYB  transcription factor superfamily > transcription factor (REVEILLE) (12)
